Acetyl-CoA biosynthesis in Hymenobacter lutimineralis

Class: Metabolic intermediate biosynthesis. Proteins placed by automatic annotation (unreviewed entries).

Sub-pathway: acetyl-CoA from acetate
Step 1 of 2: acetate kinase (EC 2.7.2.1). Genes: ackA (FY528_16680, A0A5D6UVI0)
  acetate + ATP = acetyl phosphate + ADP [RHEA:11352]
Step 2 of 2: phosphate acetyltransferase (EC 2.3.1.8). Genes: FY528_16665 (A0A5D6UVB5)
  acetyl-CoA + phosphate = acetyl phosphate + CoA [RHEA:19521]
